Selenocysteinyl-tRNA(Sec) biosynthesis in Clavibacter tessellarius

Class: Aminoacyl-tRNA biosynthesis. Proteins placed by automatic annotation (unreviewed entries).

Sub-pathway: L-seryl-tRNA(Sec) from L-serine and tRNA(Sec)
Step 1 of 1: serine--tRNA ligase (EC 6.1.1.11). Genes: serS (B5P24_03140, A0A225C5Q2)
  tRNA(Ser) + L-serine + ATP = L-seryl-tRNA(Ser) + AMP + diphosphate + H(+) [RHEA:12292]
  tRNA(Sec) + L-serine + ATP = L-seryl-tRNA(Sec) + AMP + diphosphate + H(+) [RHEA:42580]
